Base excision repair - Thermoclostridium stercorarium subsp. stercorarium DSM 8532
KEGG pathway csd03410
Organism: Thermoclostridium stercorarium subsp. stercorarium DSM 8532 (Prokaryotes > Bacteria > Clostridia > Thermoclostridium)
The steps and any description are KEGG's general ones. This genome's genes are matched to them by orthology.
Class: Genetic Information Processing > Replication and repair

Genes
  Clst_0241: DNA glycosylase [K03660; EC 3.2.2.-, 4.2.99.18]
  Clst_2111: DNA lyase [K10773; EC 3.2.2.-, 4.2.99.18]
  Clst_1950: uracil-DNA glycosylase [K03648; EC 3.2.2.27]
  Clst_2216: HhH-GPD superfamily base excision DNA repair protein [K01247; EC 3.2.2.21]
  Clst_2274: uracil-DNA glycosylase [K21929; EC 3.2.2.27]
  Clst_0648: exodeoxyribonuclease-3 [K01142; EC 3.1.11.2]
  Clst_0499: endonuclease-4 [K01151; EC 3.1.21.2]
  Clst_0924: DNA polymerase-1 [K02335; EC 2.7.7.7]
  recJ (Clst_1348): RecJ [K07462; EC 3.1.-.-]
  Clst_0516: DNA ligase [K01972; EC 6.5.1.2]
